Organism: Actinidia chinensis
Source: MapMan bin assignment (PLAZA 5.0)

Component RINGLET/RLT (5):
Actinidia11111, Actinidia07602, Actinidia10999, Actinidia26141, Actinidia11000

Component ARID5 (2):
Actinidia21828, Actinidia24435

Component FHA (1):
Actinidia39429

MapMan bin: Chromatin organisation > nucleosome remodeling > ISWI chromatin remodeling complexes > ISWI-CRA complex
Identifier: 12.4.2.3
Parent bin: Chromatin organisation > nucleosome remodeling > ISWI chromatin remodeling complexes
Child terms with annotated genes: Chromatin organisation > nucleosome remodeling > ISWI chromatin remodeling complexes > ISWI-CRA complex > component RINGLET/RLT (5); Chromatin organisation > nucleosome remodeling > ISWI chromatin remodeling complexes > ISWI-CRA complex > component ARID5 (2); Chromatin organisation > nucleosome remodeling > ISWI chromatin remodeling complexes > ISWI-CRA complex > component FHA (1)
